EMBL GEMs Maribacter sedimenticola DSM 19840: Tyrosine metabolism
Organism: Maribacter sedimenticola DSM 19840
5 reactions and 4 genes.
The model file names no subsystems; reactions are grouped by the subsystem or pathway that their identifiers have in BiGG, VMH, KEGG or MetaCyc, so a group may be only a fragment of its pathway.

1. 4 Hydroxyphenylpyruvateoxygen oxidoreductase (34HPPOR), EC 1.13.11.27
   3-(4-Hydroxyphenyl)pyruvate + O2 -> CO2 + Homogentisate  (cytosol)
   Genes: WP_089262613.1

2. Homogentisateoxygen 1 2 oxidoreductase  decyclizing (HGNTOR), EC 1.13.11.5
   O2 + Homogentisate -> H+ + 4 Maleylacetoacetate  (cytosol)

3. Maleylacetoacetate isomerase (MACACI), EC 5.2.1.2
   4 Maleylacetoacetate -> 4 Fumarylacetoacetate  (cytosol)

4. Fumarylacetoacetase (FUMAC), EC 3.7.1.2
   H2O + 4 Fumarylacetoacetate -> Acetoacetate + Fumarate + H+  (cytosol)
   Genes: WP_089261072.1 or WP_089262617.1

5. 2-hydroxyhepta-2,4-diene-1,7-dioate isomerase (HHDDI)
   2-Hydroxyhepta-2-4-dienedioate <-> 2-Oxohept-3-ene-1,7-dioate  (cytosol)
   Genes: WP_089259917.1

Genes: WP_089262613.1, WP_089261072.1, WP_089262617.1, WP_089259917.1